L-methionine biosynthesis via de novo pathway in Deinococcus xianganensis

Class: Amino-acid biosynthesis. Proteins placed by automatic annotation (unreviewed entries).

Sub-pathway: L-homoserine from L-aspartate
Step 1 of 3: aspartate kinase (EC 2.7.2.4). Genes: GLX28_08995 (A0A6I4YIH1)
  L-aspartate + ATP = 4-phospho-L-aspartate + ADP [RHEA:23776]
Step 2 of 3: aspartate-semialdehyde dehydrogenase (EC 1.2.1.11). Genes: asd (GLX28_12860, A0A6I4YL76)
  L-aspartate 4-semialdehyde + phosphate + NADP(+) = 4-phospho-L-aspartate + NADPH + H(+) [RHEA:24284]

Sub-pathway: L-methionine from L-homocysteine (MetH route)
Step 1 of 1: methionine synthase (EC 2.1.1.13). Genes: metH (GLX28_02560, A0A6I4YDN4)
  (6S)-5-methyl-5,6,7,8-tetrahydrofolate + L-homocysteine = (6S)-5,6,7,8-tetrahydrofolate + L-methionine [RHEA:11172]

Sub-pathway: O-acetyl-L-homoserine from L-homoserine
Step 1 of 1: homoserine O-acetyltransferase (EC 2.3.1.31). Genes: metXA (GLX28_02175, A0A6I4YLJ7)
  L-homoserine + acetyl-CoA = O-acetyl-L-homoserine + CoA [RHEA:13701]

Not placed at a step:
Other members. Genes: GLX28_14925 (A0A6I4YTH5)
